N-acetylneuraminate degradation in Cronobacter turicensis z3032

Class: Amino-sugar metabolism. Proteins placed by automatic annotation (unreviewed entries).

Sub-pathway: D-fructose 6-phosphate from N-acetylneuraminate
Step 3 of 5: N-acylglucosamine-6-phosphate 2-epimerase (EC 5.1.3.9). Genes: nanE (Ctu_33340, C9XZ34)
  an N-acyl-D-glucosamine 6-phosphate = an N-acyl-D-mannosamine 6-phosphate [RHEA:23932]
Step 5 of 5: glucosamine-6-phosphate deaminase (EC 3.5.99.6). Genes: nagB (Ctu_12920, C9XZ65)
  alpha-D-glucosamine 6-phosphate + H2O = beta-D-fructose 6-phosphate + NH4(+) [RHEA:12172]
